A KEGG organism pathway
Organism: Candidatus Gullanella endobia (Prokaryotes > Bacteria > Enterobacteria > Gullanella)
Projected from a reference pathway through KEGG orthologs, so not all of it need apply to this organism.

Reactions:
* UDP-N-acetyl-3-(1-carboxyvinyl)-D-glucosamine => UDP-N-acetylmuramate. UDP-N-acetylmuramate + NAD+ <=> UDP-N-acetyl-3-(1-carboxyvinyl)-D-glucosamine + NADH + H+ (R03191, EC 1.3.1.98). Catalysed by UDP-N-acetylmuramate dehydrogenase: murB (FVIR_GE00324).
* UDP-N-acetylmuramoyl-L-alanyl-gamma-D-glutamyl-L-lysine + D-Alanyl-D-alanine => UDPMurNAc(oyl-L-Ala-D-gamma-Glu-L-Lys-D-Ala-D-Ala). ATP + UDP-N-acetylmuramoyl-L-alanyl-gamma-D-glutamyl-L-lysine + D-Alanyl-D-alanine <=> ADP + Orthophosphate + UDPMurNAc(oyl-L-Ala-D-gamma-Glu-L-Lys-D-Ala-D-Ala) (R04573, EC 6.3.2.10). Catalysed by UDP-N-acetylmuramoyl-tripeptide--D-alanyl-D-alanine ligase: murF (FVIR_GE00493).
* UDPMurNAc(oyl-L-Ala-D-gamma-Glu-L-Lys-D-Ala-D-Ala) + di-trans,poly-cis-Undecaprenyl phosphate => MurAc(oyl-L-Ala-D-gamma-Glu-L-Lys-D-Ala-D-Ala)-diphospho-undecaprenol. UDPMurNAc(oyl-L-Ala-D-gamma-Glu-L-Lys-D-Ala-D-Ala) + di-trans,poly-cis-Undecaprenyl phosphate <=> UMP + MurAc(oyl-L-Ala-D-gamma-Glu-L-Lys-D-Ala-D-Ala)-diphospho-undecaprenol (R05629, EC 2.7.8.13). Catalysed by phospho-N-acetylmuramoyl-pentapeptide-transferase: mraY (FVIR_GE00492).
* MurAc(oyl-L-Ala-D-gamma-Glu-L-Lys-D-Ala-D-Ala)-diphospho-undecaprenol => Undecaprenyl-diphospho-N-acetylmuramoyl-(N-acetylglucosamine)-L-alanyl-gamma-D-glutamyl-L-lysyl-D-alanyl-D-alanine. MurAc(oyl-L-Ala-D-gamma-Glu-L-Lys-D-Ala-D-Ala)-diphospho-undecaprenol + UDP-N-acetyl-alpha-D-glucosamine <=> Undecaprenyl-diphospho-N-acetylmuramoyl-(N-acetylglucosamine)-L-alanyl-gamma-D-glutamyl-L-lysyl-D-alanyl-D-alanine + UDP (R05662, EC 2.4.1.227). Catalysed by UDP-N-acetylglucosamine--N-acetylmuramyl-(pentapeptide) pyrophosphoryl-undecaprenol N-acetylglucosamine transferase: murG (FVIR_GE00490).
* UDP-N-acetylmuramoyl-L-alanyl-D-glutamate => UDP-N-acetylmuramoyl-L-alanyl-gamma-D-glutamyl-meso-2,6-diaminopimelate. ATP + UDP-N-acetylmuramoyl-L-alanyl-D-glutamate + meso-2,6-Diaminoheptanedioate <=> ADP + Orthophosphate + UDP-N-acetylmuramoyl-L-alanyl-gamma-D-glutamyl-meso-2,6-diaminopimelate (R02788, EC 6.3.2.13). Catalysed by UDP-N-acetylmuramoyl-L-alanyl-D-glutamate--2,6-diaminopimelate ligase: murE (FVIR_GE00494).
* UDP-N-acetylmuramoyl-L-alanyl-gamma-D-glutamyl-meso-2,6-diaminopimelate + D-Alanyl-D-alanine => UDP-N-acetylmuramoyl-L-alanyl-D-glutamyl-6-carboxy-L-lysyl-D-alanyl-D-alanine. ATP + UDP-N-acetylmuramoyl-L-alanyl-gamma-D-glutamyl-meso-2,6-diaminopimelate + D-Alanyl-D-alanine <=> ADP + Orthophosphate + UDP-N-acetylmuramoyl-L-alanyl-D-glutamyl-6-carboxy-L-lysyl-D-alanyl-D-alanine (R04617, EC 6.3.2.10). Catalysed by UDP-N-acetylmuramoyl-tripeptide--D-alanyl-D-alanine ligase: murF.
* UDP-N-acetylmuramoyl-L-alanyl-D-glutamyl-6-carboxy-L-lysyl-D-alanyl-D-alanine + di-trans,poly-cis-Undecaprenyl phosphate => Undecaprenyl-diphospho-N-acetylmuramoyl-L-alanyl-D-glutamyl-meso-2,6-diaminopimeloyl-D-alanyl-D-alanine. UDP-N-acetylmuramoyl-L-alanyl-D-glutamyl-6-carboxy-L-lysyl-D-alanyl-D-alanine + di-trans,poly-cis-Undecaprenyl phosphate <=> UMP + Undecaprenyl-diphospho-N-acetylmuramoyl-L-alanyl-D-glutamyl-meso-2,6-diaminopimeloyl-D-alanyl-D-alanine (R05630, EC 2.7.8.13). Catalysed by phospho-N-acetylmuramoyl-pentapeptide-transferase: mraY.
* Undecaprenyl-diphospho-N-acetylmuramoyl-L-alanyl-D-glutamyl-meso-2,6-diaminopimeloyl-D-alanyl-D-alanine => Undecaprenyl-diphospho-N-acetylmuramoyl-(N-acetylglucosamine)-L-alanyl-D-glutamyl-meso-2,6-diaminopimeloyl-D-alanyl-D-alanine. Undecaprenyl-diphospho-N-acetylmuramoyl-L-alanyl-D-glutamyl-meso-2,6-diaminopimeloyl-D-alanyl-D-alanine + UDP-N-acetyl-alpha-D-glucosamine <=> Undecaprenyl-diphospho-N-acetylmuramoyl-(N-acetylglucosamine)-L-alanyl-D-glutamyl-meso-2,6-diaminopimeloyl-D-alanyl-D-alanine + UDP (R05032, EC 2.4.1.227). Catalysed by UDP-N-acetylglucosamine--N-acetylmuramyl-(pentapeptide) pyrophosphoryl-undecaprenol N-acetylglucosamine transferase: murG.
* UDP-N-acetyl-3-(1-carboxyvinyl)-D-glucosamine => UDP-N-acetylmuramate. UDP-N-acetylmuramate + NADP+ <=> UDP-N-acetyl-3-(1-carboxyvinyl)-D-glucosamine + NADPH + H+ (R03192, EC 1.3.1.98). Catalysed by UDP-N-acetylmuramate dehydrogenase: murB.
* trans,trans-Farnesyl diphosphate => di-trans,poly-cis-Undecaprenyl diphosphate. trans,trans-Farnesyl diphosphate + 8 Isopentenyl diphosphate <=> di-trans,poly-cis-Undecaprenyl diphosphate + 8 Diphosphate (R06447, EC 2.5.1.31). Catalysed by undecaprenyl diphosphate synthase: ispU (FVIR_GE00063).
* di-trans,poly-cis-Undecaprenyl diphosphate => di-trans,poly-cis-Undecaprenyl phosphate. di-trans,poly-cis-Undecaprenyl diphosphate + H2O <=> di-trans,poly-cis-Undecaprenyl phosphate + Orthophosphate (R05627, EC 3.6.1.27). Catalysed by undecaprenyl-diphosphatase: uppP (FVIR_GE00423).

Other genes on the map:
* ftsW (FVIR_GE00491): Lipid II flippase FtsW [K03588; EC 2.4.99.28]
* mrdB (FVIR_GE00503): Rod shape-determining protein RodA [K05837; EC 2.4.99.28]
* spoVD (FVIR_GE00504): Stage V sporulation protein D [K05515; EC 3.4.16.4]
* ftsI (FVIR_GE00495): Peptidoglycan synthase FtsI precursor [K03587; EC 3.4.16.4]

Name of this pathway: Peptidoglycan biosynthesis - Candidatus Gullanella endobia
KEGG pathway ged00550
Class: Metabolism > Glycan biosynthesis and metabolism
